Protein biosynthesis > ribosome biogenesis > small ribosomal subunit (SSU) > SSU proteome > associated component RACK1
Physcomitrium patens, MapMan bin assignment (PLAZA 5.0)

Identifier: 17.1.3.1.33
Parent bin: Protein biosynthesis > ribosome biogenesis > small ribosomal subunit (SSU) > SSU proteome

Genes assigned to this bin (3):
- LOC112293687 (small ribosomal subunit protein RACK1)
- LOC112278525 (small ribosomal subunit protein RACK1)
- LOC112282773 (small ribosomal subunit protein RACK1)
